A KEGG organism pathway
Organism: Sinorhizobium prairiense (Prokaryotes > Bacteria > Alphaproteobacteria > Sinorhizobium)
Genes are placed on KEGG's reference pathway by orthology. The organism may not use every step.
Only part of this genome's gene assignments is listed here.

Reactions
- (S)-2-Hydroxyglutarate => 2-Oxoglutarate. (S)-2-Hydroxyglutarate + Quinone <=> 2-Oxoglutarate + Hydroquinone (R12217, EC 1.1.5.13). Catalysed by (S)-2-hydroxyglutarate dehydrogenase: lhgO (N0Q91_26325).
- Crotonoyl-CoA => (S)-3-Hydroxybutanoyl-CoA. (S)-3-Hydroxybutanoyl-CoA <=> Crotonoyl-CoA + H2O (R03026, EC 4.2.1.17). Catalysed by enoyl-CoA hydratase: N0Q91_16100.
- L-2-Aminoadipate 6-semialdehyde <=> L-2-Aminoadipate (R13037). Catalysed by L-aminoadipate-semialdehyde dehydrogenase: N0Q91_18155.
- [Dihydrolipoyllysine-residue succinyltransferase] S-glutaryldihydrolipoyllysine => Glutaryl-CoA. Glutaryl-CoA + Enzyme N6-(dihydrolipoyl)lysine <=> CoA + [Dihydrolipoyllysine-residue succinyltransferase] S-glutaryldihydrolipoyllysine (R02571, EC 2.3.1.61). Catalysed by 2-oxoglutarate dehydrogenase E2 component (dihydrolipoamide succinyltransferase): odhB (N0Q91_19195).
- Enzyme N6-(dihydrolipoyl)lysine => Enzyme N6-(lipoyl)lysine. Enzyme N6-(dihydrolipoyl)lysine + NAD+ <=> Enzyme N6-(lipoyl)lysine + NADH + H+ (R07618, EC 1.8.1.4). Catalysed by dihydrolipoyl dehydrogenase: lpdA (N0Q91_02925), lpdA (N0Q91_10510), lpdA (N0Q91_19215).
- D-Lysine <=> 6-Amino-2-oxohexanoate. D-Lysine + 2-Oxo acid <=> 6-Amino-2-oxohexanoate + D-Amino acid (R02851, EC 2.6.1.21). Catalysed by D-alanine transaminase: N0Q91_21315.

Name of this pathway: Lysine degradation - Sinorhizobium prairiense
KEGG pathway spre00310
Class: Metabolism > Amino acid metabolism
